EMBL GEMs Microscilla marina ATCC 23134: Reactions with no subsystem
Organism: Microscilla marina ATCC 23134
14 reactions and 10 genes.

- (S)-3-Hydroxydodecanoyl-CoA ⇌ H2O + Trans Dodec 2 enoyl CoA in the cytosol. 3 hydroxyacyl CoA dehydratase  3 hydroxydodecanoyl CoA, encoded by WP_002699644.1.
- Acetoacetyl-CoA + H+ + NADH ⇌ NAD+ + S 3 Hydroxybutyryl CoA in the cytosol. 3 hydroxyacyl CoA dehydrogenase  acetoacetyl CoA, encoded by WP_002696637.1.
- S 3 Hydroxybutyryl CoA ⇌ Crotonoyl-CoA + H2O in the cytosol. 3 hydroxyacyl CoA dehydratase  3 hydroxybutanoyl CoA, encoded by WP_002699644.1.
- 5-Formamido-1-(5-phospho-D-ribosyl)imidazole-4-carboxamide → H2O + IMP in the cytosol. IMP cyclohydrolase (EC 3.5.4.10), encoded by WP_002699976.1.
- 3-Oxohexanoyl-CoA + CoA → Acetyl-CoA + Butanoyl-CoA in the cytosol. 3-ketoacyl-CoA thiolase (EC 2.3.1.9), encoded by WP_002697210.1.
- Nicotinate D-ribonucleotide + Diphosphate ⇌ H+ + Nicotinate + 5-Phospho-alpha-D-ribose 1-diphosphate in the cytosol. Nicotinate phosphoribosyltransferase, encoded by WP_002693599.1.
- 3-Phospho-D-glyceroyl phosphate + ADP ⇌ 3-Phospho-D-glycerate + ATP in the cytosol. Phosphoglycerate kinase, encoded by WP_002695640.1.
- 3-Phospho-D-glycerate ⇌ D-Glycerate 2-phosphate in the cytosol. Phosphoglycerate mutase (EC 5.4.2.12), encoded by WP_002698207.1.
- L-Glutamate + N-Succinyl-2-L-amino-6-oxoheptanedioate → 2-Oxoglutarate + N-Succinyl-LL-2,6-diaminoheptanedioate in the cytosol. Succinyldiaminopimelate transaminase (EC 2.6.1.17), no gene assigned.
- L-Cysteine + H+ + NADPH → L-Alanine + Hydrogen sulfide + NADP+ in the cytosol. Cysteine lyase (nadph), encoded by WP_002697558.1.
- 0.000215957 10-Formyltetrahydrofolate + 0.497466 L-Alanine + 0.000215957 S-Adenosyl-L-methionine + 0.286451 L-Arginine + 0.233442 L-Asparagine + 0.233442 L-Aspartate + 52.4155 ATP + 0.00504062 Calcium + 0.00504062 Chloride + 0.000557809 CoA + 9.68419e-05 Co2+ + 0.129292 CTP + 0.000686609 Cu2+ + 0.0886878 L-Cysteine + 0.0253397 DATP + 0.0261638 DCTP + 0.0261638 DGTP + 0.0253397 DTTP + 0.000215957 FAD + 0.00650293 Fe2+ + 0.00756142 Fe3+ + 0.254849 L-Glutamine + 0.254849 L-Glutamate + 0.59329 Glycine + 0.208303 GTP + 47.0666 H2O + 0.0917461 L-Histidine + 0.281354 L-Isoleucine + 0.189029 Potassium + 0.436303 L-Leucine + 0.332324 L-Lysine + 0.148832 L-Methionine + 0.00840103 Magnesium + 0.000215957 5,10-Methylenetetrahydrofolate + 0.000669178 Mn2+ + 9.68419e-05 Menaquinol 8 + 0.00177318 NAD+ + 0.000432883 NADP+ + 0.179414 L-Phenylalanine + 0.214074 L-Proline + 0.000215957 Pyridoxal 5'-phosphate + 0.000215957 Riboflavin + 0.208977 L-Serine + 0.004201 Sulfate + 0.000215957 5,6,7,8-Tetrahydrofolate + 0.000215957 Thiamine diphosphate + 0.245675 L-Threonine + 0.0550478 L-Tryptophan + 0.133541 L-Tyrosine + 0.0968419 Undecaprenyl-diphospho-N-acetylmuramoyl-(N-acetylglucosamine)-L-ala-D-glu-meso-2,6-diaminopimeloyl-D-ala-D-ala + 0.139553 UTP + 0.409798 L-Valine + 0.000330231 Zinc → 52.2462 ADP + 52.2462 H+ + 52.242 Phosphate + 0.749462 Diphosphate in the cytosol. Biomass reaction, no gene assigned.
- H2O + L Cystathionine → 2-Oxobutanoate + L-Cysteine + Ammonium in the cytosol. Cystathionine g lyase, encoded by WP_002696830.1.
- H2O + L Cystathionine → L-Homocysteine + Ammonium + Pyruvate in the cytosol. Cystathionine b lyase, encoded by WP_002693662.1.
- L-Homocysteine + L-Serine → H2O + L Cystathionine in the cytosol. Cystathionine b synthase, no gene assigned.

Genes: WP_002697558.1, WP_002696830.1, WP_002693662.1, WP_002699644.1, WP_002696637.1, WP_002699976.1, WP_002697210.1, WP_002693599.1, WP_002695640.1, WP_002698207.1